Organism: Phyllostachys edulis
Source: MapMan bin assignment (PLAZA 5.0)

Genes assigned to this bin (11):
PH02Gene05207, PH02Gene05479, PH02Gene06234, PH02Gene07859, PH02Gene10406, PH02Gene10692, PH02Gene15535, PH02Gene20778, PH02Gene26186, PH02Gene29134, PH02Gene46326

MapMan bin: Cell wall organisation > hemicellulose > xylan > biosynthesis > glucuronosyltransferase activities > glucuronosyltransferase (GUX)
Identifier: 21.2.2.1.2.1
Parent bin: Cell wall organisation > hemicellulose > xylan > biosynthesis > glucuronosyltransferase activities
